# Ubiquinone and other terpenoid-quinone biosynthesis - Phytobacter diazotrophicus
KEGG pathway pdz00130
Organism: Phytobacter diazotrophicus (Prokaryotes > Bacteria > Enterobacteria > Phytobacter)
The steps and any description are KEGG's general ones. This genome's genes are matched to them by orthology.
Class: Metabolism > Metabolism of cofactors and vitamins

Menaquinone biosynthesis, chorismate (+ polyprenyl-PP) => menaquinol (module M00116, complete in this genome)
1) Chorismate <=> Isochorismate (R01717, EC 5.4.4.2). Catalysed by isochorismate synthase: entC (HHA33_20735); menaquinone-specific isochorismate synthase: menF (HHA33_10095).
2) Isochorismate => 2-Succinyl-5-enolpyruvyl-6-hydroxy-3-cyclohexene-1-carboxylate. Isochorismate + 2-Oxoglutarate <=> 2-Succinyl-5-enolpyruvyl-6-hydroxy-3-cyclohexene-1-carboxylate + CO2 (R08165, EC 2.2.1.9). Catalysed by 2-succinyl-5-enolpyruvyl-6-hydroxy-3-cyclohexene-1-carboxylate synthase: menD (HHA33_10100).
3) 2-Succinyl-5-enolpyruvyl-6-hydroxy-3-cyclohexene-1-carboxylate => (1R,6R)-6-Hydroxy-2-succinylcyclohexa-2,4-diene-1-carboxylate. 2-Succinyl-5-enolpyruvyl-6-hydroxy-3-cyclohexene-1-carboxylate <=> (1R,6R)-6-Hydroxy-2-succinylcyclohexa-2,4-diene-1-carboxylate + Pyruvate (R08166, EC 4.2.99.20). Catalysed by 2-succinyl-6-hydroxy-2,4-cyclohexadiene-1-carboxylate synthase: menH (HHA33_10105).
4) (1R,6R)-6-Hydroxy-2-succinylcyclohexa-2,4-diene-1-carboxylate => 2-Succinylbenzoate. 2-Succinylbenzoate + H2O <=> (1R,6R)-6-Hydroxy-2-succinylcyclohexa-2,4-diene-1-carboxylate (R04031, EC 4.2.1.113). Catalysed by o-succinylbenzoate synthase: menC (HHA33_10115).
5) 2-Succinylbenzoate => 2-Succinylbenzoyl-CoA. ATP + 2-Succinylbenzoate + CoA <=> AMP + Diphosphate + 2-Succinylbenzoyl-CoA (R04030, EC 6.2.1.26). Catalysed by o-succinylbenzoate---CoA ligase: menE (HHA33_10120).
6) 2-Succinylbenzoyl-CoA <=> 1,4-Dihydroxy-2-naphthoyl-CoA. 2-Succinylbenzoyl-CoA <=> 1,4-Dihydroxy-2-naphthoyl-CoA + H2O (R07263, EC 4.1.3.36). Catalysed by naphthoate synthase: menB (HHA33_10110).
7) 1,4-Dihydroxy-2-naphthoyl-CoA => 1,4-Dihydroxy-2-naphthoate. 1,4-Dihydroxy-2-naphthoyl-CoA + H2O <=> 1,4-Dihydroxy-2-naphthoate + CoA (R07262, EC 3.1.2.28). Catalysed by 1,4-dihydroxy-2-naphthoyl-CoA hydrolase: menI (HHA33_12990).
8) 1,4-Dihydroxy-2-naphthoate + all-trans-Polyprenyl diphosphate => Demethylmenaquinol. all-trans-Polyprenyl diphosphate + 1,4-Dihydroxy-2-naphthoate <=> Demethylmenaquinol + Diphosphate + CO2 (R10757, EC 2.5.1.74). Catalysed by 1,4-dihydroxy-2-naphthoate polyprenyltransferase: menA (HHA33_01610).
9) Demethylmenaquinol => Menaquinol. Demethylmenaquinol + S-Adenosyl-L-methionine <=> Menaquinol + S-Adenosyl-L-homocysteine (R09736, EC 2.1.1.163). Catalysed by demethylmenaquinone methyltransferase / 2-methoxy-6-polyprenyl-1,4-benzoquinol methylase: ubiE (HHA33_01015).

Ubiquinone biosynthesis, prokaryotes, chorismate (+ polyprenyl-PP) => ubiquinol (module M00117, complete in this genome)
1) Chorismate <=> 4-Hydroxybenzoate. 4-Hydroxybenzoate + Pyruvate <=> Chorismate (R01302, EC 4.1.3.40). Catalysed by chorismate lyase: ubiC (HHA33_00480).
2) 4-Hydroxybenzoate + all-trans-Polyprenyl diphosphate => 4-Hydroxy-3-polyprenylbenzoate. all-trans-Polyprenyl diphosphate + 4-Hydroxybenzoate <=> 4-Hydroxy-3-polyprenylbenzoate + Diphosphate (R05000, EC 2.5.1.39). Catalysed by 4-hydroxybenzoate polyprenyltransferase: ubiA (HHA33_00475).
3) 4-Hydroxy-3-polyprenylbenzoate => 2-Polyprenylphenol. 2-Polyprenylphenol + CO2 <=> 4-Hydroxy-3-polyprenylbenzoate (R04985, EC 4.1.1.98). Catalysed by 4-hydroxy-3-polyprenylbenzoate decarboxylase: ubiD (HHA33_00975); flavin prenyltransferase: HHA33_06785, HHA33_07490, HHA33_09865.
4) 2-Polyprenylphenol => 2-Polyprenyl-6-hydroxyphenol. 2-Polyprenylphenol + NADPH + H+ + Oxygen <=> 2-Polyprenyl-6-hydroxyphenol + NADP+ + H2O (R08768, EC 1.14.13.240). Catalysed by 2-polyprenylphenol 6-hydroxylase: ubiI (HHA33_06685).
5) 2-Polyprenyl-6-hydroxyphenol => 2-Polyprenyl-6-methoxyphenol. 2-Polyprenyl-6-hydroxyphenol + S-Adenosyl-L-methionine <=> 2-Polyprenyl-6-methoxyphenol + S-Adenosyl-L-homocysteine (R08769, EC 2.1.1.222). Catalysed by 2-polyprenyl-6-hydroxyphenyl methylase / 3-demethylubiquinone-9 3-methyltransferase: ubiG (HHA33_10200).
6) 2-Polyprenyl-6-methoxyphenol => 2-Methoxy-6-all-trans-polyprenyl-1,4-benzoquinol. 2-Polyprenyl-6-methoxyphenol + Oxygen <=> 2-Methoxy-6-all-trans-polyprenyl-1,4-benzoquinol + H2O (R12658, EC 1.14.13.-). Catalysed by 2-octaprenyl-6-methoxyphenol hydroxylase: ubiH (HHA33_06680).
7) 2-Methoxy-6-all-trans-polyprenyl-1,4-benzoquinol => 5-Methoxy-2-methyl-3-(all-trans-polyprenyl)benzene-1,4-diol. S-Adenosyl-L-methionine + 2-Methoxy-6-all-trans-polyprenyl-1,4-benzoquinol <=> S-Adenosyl-L-homocysteine + 5-Methoxy-2-methyl-3-(all-trans-polyprenyl)benzene-1,4-diol (R09737, EC 2.1.1.201). Catalysed by demethylmenaquinone methyltransferase / 2-methoxy-6-polyprenyl-1,4-benzoquinol methylase: ubiE.
8) 5-Methoxy-2-methyl-3-(all-trans-polyprenyl)benzene-1,4-diol => 3-Demethylubiquinol. 5-Methoxy-2-methyl-3-(all-trans-polyprenyl)benzene-1,4-diol + Reduced acceptor + Oxygen <=> 3-Demethylubiquinol + Acceptor + H2O (R12067, EC 1.14.99.60). Catalysed by 3-demethoxyubiquinol 3-hydroxylase: ubiF (HHA33_20360).
9) 3-Demethylubiquinol => Ubiquinol. S-Adenosyl-L-methionine + 3-Demethylubiquinol <=> S-Adenosyl-L-homocysteine + Ubiquinol (R12657, EC 2.1.1.64). Catalysed by 2-polyprenyl-6-hydroxyphenyl methylase / 3-demethylubiquinone-9 3-methyltransferase: ubiG.

Ubiquinone biosynthesis, O2-independent, prokaryotes, chorismate (+ polyprenyl-PP) => ubiquinol (module M00989, complete in this genome)
1) Chorismate <=> 4-Hydroxybenzoate. Reaction R01302 (ubiC), as in step 1 of module M00117.
2) 4-Hydroxybenzoate + all-trans-Polyprenyl diphosphate => 4-Hydroxy-3-polyprenylbenzoate. Reaction R05000 (ubiA), as in step 2 of module M00117.
3) 4-Hydroxy-3-polyprenylbenzoate => 2-Polyprenylphenol. Reaction R04985 (ubiD, HHA33_06785, HHA33_07490, HHA33_09865), as in step 3 of module M00117.
4) 2-Polyprenylphenol => 2-Polyprenyl-6-hydroxyphenol. 2-Polyprenylphenol + Prephenate + Acceptor <=> 2-Polyprenyl-6-hydroxyphenol + Phenylpyruvate + CO2 + Reduced acceptor (R13439, EC 1.97.1.15). Catalysed by 2-(all-trans-polyprenyl)phenol 6-hydroxylase (prephenate) UbiU: HHA33_05315; 2-(all-trans-polyprenyl)phenol 6-hydroxylase (prephenate) UbiV: HHA33_05310.
5) 2-Polyprenyl-6-hydroxyphenol => 2-Polyprenyl-6-methoxyphenol. Reaction R08769 (ubiG), as in step 5 of module M00117.
6) 2-Polyprenyl-6-methoxyphenol => 2-Methoxy-6-all-trans-polyprenyl-1,4-benzoquinol. 2-Polyprenyl-6-methoxyphenol + Prephenate + Acceptor <=> 2-Methoxy-6-all-trans-polyprenyl-1,4-benzoquinol + Phenylpyruvate + CO2 + Reduced acceptor (R13440, EC 1.97.1.15). Catalysed by 2-(all-trans-polyprenyl)phenol 6-hydroxylase (prephenate) UbiU: HHA33_05315; 2-(all-trans-polyprenyl)phenol 6-hydroxylase (prephenate) UbiV: HHA33_05310.
7) 2-Methoxy-6-all-trans-polyprenyl-1,4-benzoquinol => 5-Methoxy-2-methyl-3-(all-trans-polyprenyl)benzene-1,4-diol. Reaction R09737 (ubiE), as in step 7 of module M00117.
8) 5-Methoxy-2-methyl-3-(all-trans-polyprenyl)benzene-1,4-diol => 3-Demethylubiquinol. 5-Methoxy-2-methyl-3-(all-trans-polyprenyl)benzene-1,4-diol + Prephenate + Acceptor <=> 3-Demethylubiquinol + Phenylpyruvate + CO2 + Reduced acceptor (R13441, EC 1.97.1.15). Catalysed by 2-(all-trans-polyprenyl)phenol 6-hydroxylase (prephenate) UbiU: HHA33_05315; 2-(all-trans-polyprenyl)phenol 6-hydroxylase (prephenate) UbiV: HHA33_05310.
9) 3-Demethylubiquinol => Ubiquinol. Reaction R12657 (ubiG), as in step 9 of module M00117.

Further reactions
  Phylloquinone => Phylloquinol. Phylloquinone + NADH + H+ <=> Phylloquinol + NAD+ (R03816, EC 1.6.5.2). Catalysed by NAD(P)H dehydrogenase (quinone): HHA33_06280, HHA33_24745; NAD(P)H dehydrogenase (quinone): HHA33_17125, wrbA (HHA33_18655); NAD(P)H dehydrogenase (quinone): HHA33_25395.
  Links 2-Polyprenyl-3-methyl-6-methoxy-1,4-benzoquinone and 2-Polyprenyl-3-methyl-5-hydroxy-6-methoxy-1,4-benzoquinone. 2-Polyprenyl-3-methyl-6-methoxy-1,4-benzoquinone + Reduced acceptor + Oxygen <=> 2-Polyprenyl-3-methyl-5-hydroxy-6-methoxy-1,4-benzoquinone + Acceptor + H2O (R08775, EC 1.14.13.-). Catalysed by 3-demethoxyubiquinol 3-hydroxylase: ubiF.
  Menaquinone => Menaquinol. Menaquinone + H+ + NADH <=> Menaquinol + NAD+ (R02964, EC 1.6.5.2). Catalysed by NAD(P)H dehydrogenase (quinone): HHA33_06280, HHA33_24745; NAD(P)H dehydrogenase (quinone): HHA33_17125, wrbA; NAD(P)H dehydrogenase (quinone): HHA33_25395.
  2-Polyprenyl-6-methoxyphenol + Oxygen <=> 2-Polyprenyl-6-methoxy-1,4-benzoquinone + H2O (R08773, EC 1.14.13.-). Catalysed by 2-octaprenyl-6-methoxyphenol hydroxylase: ubiH.
  2-Polyprenyl-6-methoxy-1,4-benzoquinone + S-Adenosyl-L-methionine <=> 2-Polyprenyl-3-methyl-6-methoxy-1,4-benzoquinone + S-Adenosyl-L-homocysteine (R08774). Catalysed by demethylmenaquinone methyltransferase / 2-methoxy-6-polyprenyl-1,4-benzoquinol methylase: ubiE.

Other genes on the map
  HHA33_05320: SCP2 domain-containing protein [K24843]

Modules complete in this genome
  Menaquinone biosynthesis, chorismate (+ polyprenyl-PP) => menaquinol (M00116)
  Ubiquinone biosynthesis, prokaryotes, chorismate (+ polyprenyl-PP) => ubiquinol (M00117)
  Ubiquinone biosynthesis, O2-independent, prokaryotes, chorismate (+ polyprenyl-PP) => ubiquinol (M00989)
